Organism: Avena sativa

Inferred computationally, by protein orthology, from the curated rice pathway; names of forms and residue numbers follow that pathway's proteins.

Steps in order:

1. Methionine adenosyltransferase
Inputs: L-Met + ATP + H2O
Outputs: AdoMet + Pi + PPi
Location: cytosol
Enzyme or catalyst: S-adenosylmethionine synthetases, methionine adenosyltransferase activity (EC 2.5.1.6)
Where:
  L-Met = L-methionine zwitterion
  AdoMet = S-adenosyl-L-methionine zwitterion
  S-adenosylmethionine synthetases = any of Homologues of S-adenosylmethionine synthetase 2 (LOC_OS07G29440.1), Homologues of S-adenosylmethionine synthetase (LOC_OS01G18860.1)
  Homologues of S-adenosylmethionine synthetase 2 (LOC_OS07G29440.1) = any of AVESA.00001b.r3.3Ag0001245, AVESA.00001b.r3.3Cg0001528, AVESA.00001b.r3.3Dg0000827, AVESA.00001b.r3.3Dg0002731, AVESA.00001b.r3.3Dg0002730, AVESA.00001b.r3.1Dg0002379, AVESA.00001b.r3.Ung0000003
  Homologues of S-adenosylmethionine synthetase (LOC_OS01G18860.1) = any of AVESA.00001b.r3.3Cg0001585, AVESA.00001b.r3.3Dg0000744, AVESA.00001b.r3.3Ag0001196
Follows, from another pathway: 5-methyltetrahydropteroyltriglutamate--homocysteine S-methyltransferase
Leads to: step 2

2. 1-aminocyclopropane-1-carboxylate synthase
Inputs: AdoMet
Outputs: 5'-methylthioadenosine + 1-aminocyclopropane-1-carboxylate
Location: cytosol
Enzyme or catalyst: aminocyclopropane carboxylate synthetase, 1-aminocyclopropane-1-carboxylate synthase activity (EC 4.4.1.14)
Where:
  5'-methylthioadenosine = 5'-S-methyl-5'-thioadenosine
  1-aminocyclopropane-1-carboxylate = 1-aminocyclopropanecarboxylic acid
  aminocyclopropane carboxylate synthetase = any of Homologues of aminocyclopropane carboxylate synthase (LOC_OS04G48850.1), Homologues of aminocyclopropane carboxylate synthase (LOC_OS05G25490.1), Homologues of aminocyclopropane carboxylase synthase (LOC_OS03G51740.1)
  Homologues of aminocyclopropane carboxylate synthase (LOC_OS04G48850.1) = any of AVESA.00001b.r3.2Dg0001782, AVESA.00001b.r3.2Cg0002556, AVESA.00001b.r3.2Ag0001855
  Homologues of aminocyclopropane carboxylate synthase (LOC_OS05G25490.1) = any of AVESA.00001b.r3.3Ag0000848, AVESA.00001b.r3.3Cg0001933
  Homologues of aminocyclopropane carboxylase synthase (LOC_OS03G51740.1) = any of AVESA.00001b.r3.4Dg0001714, AVESA.00001b.r3.7Cg0000910, AVESA.00001b.r3.4Ag0001368
Leads to: step 3
Leads on, in another pathway, to: 1-aminocyclopropane-1-carboxylate oxidase

3. Methylthioadenosine nucleosidase
Inputs: 5'-methylthioadenosine + H2O
Outputs: 5-methylthioribose + Ade
Location: cytosol
Enzyme or catalyst: Homologues of MTA/SAH nucleosidase (LOC_OS06G02220.1), methylthioadenosine nucleosidase activity (EC 3.2.2.16)
Where:
  5-methylthioribose = S-methyl-5-thio-D-ribose
  Ade = adenine
  Homologues of MTA/SAH nucleosidase (LOC_OS06G02220.1) = any of AVESA.00001b.r3.1Cg0000173, AVESA.00001b.r3.7Ag0000559, AVESA.00001b.r3.3Cg0000310, AVESA.00001b.r3.3Ag0000366
Leads to: step 4

4. 5-methylthioribose kinase
Inputs: ATP + 5-methylthioribose
Outputs: ADP + 5-methylthioribose-1-phosphate
Location: cytosol
Enzyme or catalyst: Homologues of methylthioribose kinase (LOC_OS04G57410.1), S-methyl-5-thioribose kinase activity (EC 2.7.1.100)
Where:
  5-methylthioribose-1-phosphate = S-methyl-5-thio-alpha-D-ribose 1-phosphate
  Homologues of methylthioribose kinase (LOC_OS04G57410.1) = any of AVESA.00001b.r3.6Ag0003217, AVESA.00001b.r3.5Dg0003292, AVESA.00001b.r3.4Cg0000013
Leads to: step 5

5. 5-methylthioribose-1-phosphate isomerase
Inputs: 5-methylthioribose-1-phosphate
Outputs: 5-methylthioribulose-1-phosphate
Location: cytosol
Enzyme or catalyst: Homologues of methylthioribose-1-phosphate isomerase (LOC_OS11G11050.1), S-methyl-5-thioribose-1-phosphate isomerase activity (EC 5.3.1.23)
Where:
  5-methylthioribulose-1-phosphate = S-methyl-5-thio-D-ribulose 1-phosphate
  Homologues of methylthioribose-1-phosphate isomerase (LOC_OS11G11050.1) = any of AVESA.00001b.r3.4Dg0001158, AVESA.00001b.r3.4Ag0000803, AVESA.00001b.r3.7Cg0001546

Participating genes (28): AVESA.00001b.r3.1Cg0000173, AVESA.00001b.r3.1Dg0002379, AVESA.00001b.r3.2Ag0001855, AVESA.00001b.r3.2Cg0002556, AVESA.00001b.r3.2Dg0001782, AVESA.00001b.r3.3Ag0000366, AVESA.00001b.r3.3Ag0000848, AVESA.00001b.r3.3Ag0001196, AVESA.00001b.r3.3Ag0001245, AVESA.00001b.r3.3Cg0000310, AVESA.00001b.r3.3Cg0001528, AVESA.00001b.r3.3Cg0001585, AVESA.00001b.r3.3Cg0001933, AVESA.00001b.r3.3Dg0000744, AVESA.00001b.r3.3Dg0000827, AVESA.00001b.r3.3Dg0002730, AVESA.00001b.r3.3Dg0002731, AVESA.00001b.r3.4Ag0000803, AVESA.00001b.r3.4Ag0001368, AVESA.00001b.r3.4Cg0000013, AVESA.00001b.r3.4Dg0001158, AVESA.00001b.r3.4Dg0001714, AVESA.00001b.r3.5Dg0003292, AVESA.00001b.r3.6Ag0003217, AVESA.00001b.r3.7Ag0000559, AVESA.00001b.r3.7Cg0000910, AVESA.00001b.r3.7Cg0001546, AVESA.00001b.r3.Ung0000003

Name of the pathway: Methionine salvage pathway
Plant Reactome R-ASA-1119624; GO: L-methionine salvage (GO:0071267)

Parent pathway: Amino acid metabolism